# Protein modification > phosphorylation > CMGC protein kinase superfamily > CK-II protein kinase heterodimer

Organism: Digitaria exilis
Source: MapMan bin assignment (PLAZA 5.0)

Protein modification > phosphorylation > CMGC protein kinase superfamily > CK-II protein kinase heterodimer > catalytic subunit alpha (5):
Dexi9B01G0007280 Dexi9A01G0007710 Dexi2B01G0000830 Dexi2A01G0000900 Dexi9B01G0007370

Protein modification > phosphorylation > CMGC protein kinase superfamily > CK-II protein kinase heterodimer > regulatory subunit beta (6):
- Dexi9A01G0028640
- Dexi2B01G0026020
- Dexi2A01G0027420
- Dexi9B01G0027530
- Dexi7A01G0014200
- Dexi7B01G0015070

Identifier: 18.4.3.9
Parent bin: Protein modification > phosphorylation > CMGC protein kinase superfamily
Child terms with annotated genes: Protein modification > phosphorylation > CMGC protein kinase superfamily > CK-II protein kinase heterodimer > catalytic subunit alpha (5); Protein modification > phosphorylation > CMGC protein kinase superfamily > CK-II protein kinase heterodimer > regulatory subunit beta (6)
